Pathway: Tyrosine metabolism - Thermaerobacillus caldiproteolyticus
KEGG pathway acai00350
Organism: Thermaerobacillus caldiproteolyticus (Prokaryotes > Bacteria > Bacilli > Thermaerobacillus)
Derived from the reference map by orthology, which does not show that the pathway is active here.
Class: Metabolism > Amino acid metabolism

Reactions
- L-Tyrosine <=> 3-(4-Hydroxyphenyl)pyruvate. L-Tyrosine + 2-Oxoglutarate <=> 3-(4-Hydroxyphenyl)pyruvate + L-Glutamate (R00734, EC 2.6.1.1, 2.6.1.9). Catalysed by aspartate aminotransferase: ISX45_08825; histidinol-phosphate aminotransferase: ISX45_08960.
- Tyramine => 4-Hydroxyphenylacetaldehyde. Tyramine + H2O + Oxygen <=> 4-Hydroxyphenylacetaldehyde + Ammonia + Hydrogen peroxide (R02382, EC 1.4.3.4). Catalysed by monoamine oxidase: ISX45_13950.
- L-Tyrosine <=> 3-(4-Hydroxyphenyl)pyruvate. L-Tyrosine + H2O + NAD+ <=> 3-(4-Hydroxyphenyl)pyruvate + Ammonia + NADH + H+ (R09830, EC 1.4.1.20). Catalysed by phenylalanine dehydrogenase: ISX45_08215.
- Succinate semialdehyde => Succinate. Succinate semialdehyde + NAD+ + H2O <=> Succinate + NADH + H+ (R00713, EC 1.2.1.16). Catalysed by succinate-semialdehyde dehydrogenase / glutarate-semialdehyde dehydrogenase: ISX45_06340.
- Succinate semialdehyde => Succinate. Succinate semialdehyde + NADP+ + H2O <=> Succinate + NADPH + H+ (R00714, EC 1.2.1.16, 1.2.1.79). Catalysed by succinate-semialdehyde dehydrogenase / glutarate-semialdehyde dehydrogenase: ISX45_06340.
- Dopamine => 3,4-Dihydroxyphenylacetaldehyde. Dopamine + H2O + Oxygen <=> 3,4-Dihydroxyphenylacetaldehyde + Ammonia + Hydrogen peroxide (R04300, EC 1.4.3.4). Catalysed by monoamine oxidase: ISX45_13950.
- 3-Methoxytyramine => 3-Methoxy-4-hydroxyphenylacetaldehyde. 3-Methoxytyramine + H2O + Oxygen <=> 3-Methoxy-4-hydroxyphenylacetaldehyde + Hydrogen peroxide + Ammonia (R04890, EC 1.4.3.4). Catalysed by monoamine oxidase: ISX45_13950.
- L-Noradrenaline => 3,4-Dihydroxymandelaldehyde. L-Noradrenaline + H2O + Oxygen <=> 3,4-Dihydroxymandelaldehyde + Ammonia + Hydrogen peroxide (R02532, EC 1.4.3.4). Catalysed by monoamine oxidase: ISX45_13950.
- L-Normetanephrine => 3-Methoxy-4-hydroxyphenylglycolaldehyde. L-Normetanephrine + H2O + Oxygen <=> 3-Methoxy-4-hydroxyphenylglycolaldehyde + Ammonia + Hydrogen peroxide (R04893, EC 1.4.3.4). Catalysed by monoamine oxidase: ISX45_13950.
- L-Adrenaline => 3,4-Dihydroxymandelaldehyde. L-Adrenaline + H2O + Oxygen <=> 3,4-Dihydroxymandelaldehyde + Methylamine + Hydrogen peroxide (R02919, EC 1.4.3.4). Catalysed by monoamine oxidase: ISX45_13950.
- L-Metanephrine => 3-Methoxy-4-hydroxyphenylglycolaldehyde. L-Metanephrine + H2O + Oxygen <=> 3-Methoxy-4-hydroxyphenylglycolaldehyde + Hydrogen peroxide + Methylamine (R04894, EC 1.4.3.4). Catalysed by monoamine oxidase: ISX45_13950.
- 3,4-Dihydroxyphenylethyleneglycol <=> 3,4-Dihydroxymandelaldehyde. 3,4-Dihydroxyphenylethyleneglycol + NAD+ <=> 3,4-Dihydroxymandelaldehyde + NADH + H+ (R04880, EC 1.1.1.1). Catalysed by S-(hydroxymethyl)glutathione dehydrogenase / alcohol dehydrogenase: ISX45_01955; acetaldehyde dehydrogenase / alcohol dehydrogenase: adhE (ISX45_15365); alcohol dehydrogenase, propanol-preferring: adhP (ISX45_14985).
